# Purine metabolism - Methanofollis formosanus
KEGG pathway mfk00230
Organism: Methanofollis formosanus (Prokaryotes > Archaea > Methanobacteriota > Methanofollis)
The steps and any description are KEGG's general ones. This genome's genes are matched to them by orthology.
Only part of this genome's gene assignments is listed here.
Class: Metabolism > Nucleotide metabolism

Adenine ribonucleotide biosynthesis, IMP => ADP,ATP (module M00049, complete in this genome):
1) IMP => N6-(1,2-Dicarboxyethyl)-AMP. GTP + IMP + L-Aspartate <=> GDP + Orthophosphate + N6-(1,2-Dicarboxyethyl)-AMP (R01135, EC 6.3.4.4). Catalysed by adenylosuccinate synthase: E2N92_08000.
2) N6-(1,2-Dicarboxyethyl)-AMP => AMP. N6-(1,2-Dicarboxyethyl)-AMP <=> Fumarate + AMP (R01083, EC 4.3.2.2). Catalysed by adenylosuccinate lyase: E2N92_11655.
3) AMP <=> ADP. ATP + AMP <=> 2 ADP (R00127, EC 2.7.4.3). Catalysed by adenylate kinase: E2N92_06370; adenylate kinase: E2N92_03380.
4) ADP <=> ATP. ATP + NDP <=> ADP + Nucleoside triphosphate (R00331, EC 2.7.4.6). Catalysed by nucleoside-diphosphate kinase: E2N92_11175.

De novo purine biosynthesis, PRPP + glutamine => IMP (module M00048, partly present):
1) 5-Phospho-alpha-D-ribose 1-diphosphate + L-Glutamine => 5-Phosphoribosylamine. 5-Phosphoribosylamine + Diphosphate + L-Glutamate <=> L-Glutamine + 5-Phospho-alpha-D-ribose 1-diphosphate + H2O (R01072, EC 2.4.2.14). Catalysed by amidophosphoribosyltransferase: purF (E2N92_09005).
2) 5-Phosphoribosylamine => 5'-Phosphoribosylglycinamide. ATP + 5-Phosphoribosylamine + Glycine <=> ADP + Orthophosphate + 5'-Phosphoribosylglycinamide (R04144, EC 6.3.4.13). Catalysed by phosphoribosylamine---glycine ligase: purD (E2N92_13000).
3) 5'-Phosphoribosylglycinamide => 5'-Phosphoribosyl-N-formylglycinamide. 10-Formyltetrahydrofolate + 5'-Phosphoribosylglycinamide <=> Tetrahydrofolate + 5'-Phosphoribosyl-N-formylglycinamide (R04325, EC 2.1.2.2). Catalysed by phosphoribosylglycinamide formyltransferase 1: E2N92_04340.
4) 5'-Phosphoribosyl-N-formylglycinamide => 2-(Formamido)-N1-(5'-phosphoribosyl)acetamidine. ATP + 5'-Phosphoribosyl-N-formylglycinamide + L-Glutamine + H2O <=> ADP + Orthophosphate + 2-(Formamido)-N1-(5'-phosphoribosyl)acetamidine + L-Glutamate (R04463, EC 6.3.5.3). Catalysed by phosphoribosylformylglycinamidine synthase subunit PurS: purS (E2N92_09630); phosphoribosylformylglycinamidine synthase subunit PurQ / glutaminase: purQ (E2N92_09625); phosphoribosylformylglycinamidine synthase subunit PurL: purL (E2N92_08365).
5) 2-(Formamido)-N1-(5'-phosphoribosyl)acetamidine => Aminoimidazole ribotide. ATP + 2-(Formamido)-N1-(5'-phosphoribosyl)acetamidine <=> ADP + Orthophosphate + Aminoimidazole ribotide (R04208, EC 6.3.3.1). Catalysed by phosphoribosylformylglycinamidine cyclo-ligase: E2N92_09000.
6) Aminoimidazole ribotide => 5-Carboxyamino-1-(5-phospho-D-ribosyl)imidazole. Reaction R07404.
7) 5-Carboxyamino-1-(5-phospho-D-ribosyl)imidazole <=> 1-(5-Phospho-D-ribosyl)-5-amino-4-imidazolecarboxylate (R07405, EC 5.4.99.18). Catalysed by 5-(carboxyamino)imidazole ribonucleotide mutase: purE (E2N92_07820).
8) 1-(5-Phospho-D-ribosyl)-5-amino-4-imidazolecarboxylate <=> 1-(5'-Phosphoribosyl)-5-amino-4-(N-succinocarboxamide)-imidazole. ATP + 1-(5-Phospho-D-ribosyl)-5-amino-4-imidazolecarboxylate + L-Aspartate <=> ADP + Orthophosphate + 1-(5'-Phosphoribosyl)-5-amino-4-(N-succinocarboxamide)-imidazole (R04591, EC 6.3.2.6). Catalysed by phosphoribosylaminoimidazole-succinocarboxamide synthase: E2N92_09635.
9) 1-(5'-Phosphoribosyl)-5-amino-4-(N-succinocarboxamide)-imidazole <=> 1-(5'-Phosphoribosyl)-5-amino-4-imidazolecarboxamide. 1-(5'-Phosphoribosyl)-5-amino-4-(N-succinocarboxamide)-imidazole <=> Fumarate + 1-(5'-Phosphoribosyl)-5-amino-4-imidazolecarboxamide (R04559, EC 4.3.2.2). Catalysed by adenylosuccinate lyase: E2N92_11655.
10) 1-(5'-Phosphoribosyl)-5-amino-4-imidazolecarboxamide => 1-(5'-Phosphoribosyl)-5-formamido-4-imidazolecarboxamide. 10-Formyltetrahydrofolate + 1-(5'-Phosphoribosyl)-5-amino-4-imidazolecarboxamide <=> Tetrahydrofolate + 1-(5'-Phosphoribosyl)-5-formamido-4-imidazolecarboxamide (R04560, EC 2.1.2.3). Catalysed by phosphoribosylaminoimidazolecarboxamide formyltransferase / IMP cyclohydrolase: purH (E2N92_00140).
11) 1-(5'-Phosphoribosyl)-5-formamido-4-imidazolecarboxamide <=> IMP. IMP + H2O <=> 1-(5'-Phosphoribosyl)-5-formamido-4-imidazolecarboxamide (R01127, EC 3.5.4.10). Catalysed by phosphoribosylaminoimidazolecarboxamide formyltransferase / IMP cyclohydrolase: purH.

Guanine ribonucleotide biosynthesis, IMP => GDP,GTP (module M00050, partly present):
1) IMP => Xanthosine 5'-phosphate. IMP + NAD+ + H2O <=> Xanthosine 5'-phosphate + NADH + H+ (R01130, EC 1.1.1.205). Catalysed by IMP dehydrogenase: guaB (E2N92_10780).
2) Xanthosine 5'-phosphate => GMP. ATP + Xanthosine 5'-phosphate + Ammonia <=> AMP + Diphosphate + GMP (R01230, EC 6.3.5.2). Catalysed by GMP synthase (glutamine-hydrolysing): guaA (E2N92_03395), E2N92_11305. Alternatively: ATP + Xanthosine 5'-phosphate + L-Glutamine + H2O <=> AMP + Diphosphate + GMP + L-Glutamate (R01231, EC 6.3.5.2). Catalysed by GMP synthase (glutamine-hydrolysing): guaA, E2N92_11305.
3) GMP <=> GDP. Reaction R00332.
4) GDP <=> GTP. ATP + GDP <=> ADP + GTP (R00330, EC 2.7.4.6). Catalysed by nucleoside-diphosphate kinase: E2N92_11175.

Deoxyribonucleotide biosynthesis, ADP/GDP/CDP/UDP => dATP/dGTP/dCTP/dUTP (module M00053, partly present):
1) ADP => dADP. dADP + Thioredoxin disulfide + H2O <=> Thioredoxin + ADP (R02017, EC 1.17.4.1). Catalysed by ribonucleoside-diphosphate reductase alpha chain: E2N92_05860.
2) dADP <=> dATP. ATP + dADP <=> ADP + dATP (R01137, EC 2.7.4.6). Catalysed by nucleoside-diphosphate kinase: E2N92_11175.
3) New starting compound: GDP => dGDP. dGDP + Thioredoxin disulfide + H2O <=> GDP + Thioredoxin (R02019, EC 1.17.4.1). Catalysed by ribonucleoside-diphosphate reductase alpha chain: E2N92_05860.
4) dGDP <=> dGTP. ATP + dGDP <=> ADP + dGTP (R01857, EC 2.7.4.6). Catalysed by nucleoside-diphosphate kinase: E2N92_11175.
5) New starting compound: CDP => dCDP. dCDP + Thioredoxin disulfide + H2O <=> Thioredoxin + CDP (R02024, EC 1.17.4.1). Catalysed by ribonucleoside-diphosphate reductase alpha chain: E2N92_05860.
6) dCDP => dCTP. ATP + dCDP <=> ADP + dCTP (R02326, EC 2.7.4.6). Catalysed by nucleoside-diphosphate kinase: E2N92_11175.
7) New starting compound: UDP => dUDP. dUDP + Thioredoxin disulfide + H2O <=> Thioredoxin + UDP (R02018, EC 1.17.4.1). Catalysed by ribonucleoside-diphosphate reductase alpha chain: E2N92_05860.
8) dUDP => dUTP. ATP + dUDP <=> ADP + dUTP (R02331, EC 2.7.4.6). Catalysed by nucleoside-diphosphate kinase: E2N92_11175.

Further reactions:
IMP => Inosine. IMP + H2O <=> Inosine + Orthophosphate (R01126, EC 3.1.3.5). Catalysed by 5'/3'-nucleotidase: surE (E2N92_03530); 5'-nucleotidase / UDP-sugar diphosphatase: E2N92_13175.
AMP => Adenosine. AMP + H2O <=> Adenosine + Orthophosphate (R00183, EC 3.1.3.5). Catalysed by 5'/3'-nucleotidase: surE; 5'-nucleotidase / UDP-sugar diphosphatase: E2N92_13175.
GMP => Guanosine. GMP + H2O <=> Guanosine + Orthophosphate (R01227, EC 3.1.3.5). Catalysed by 5'/3'-nucleotidase: surE; 5'-nucleotidase / UDP-sugar diphosphatase: E2N92_13175.
D-Ribose 5-phosphate => 5-Phospho-alpha-D-ribose 1-diphosphate. ATP + D-Ribose 5-phosphate <=> AMP + 5-Phospho-alpha-D-ribose 1-diphosphate (R01049, EC 2.7.6.1). Catalysed by ribose-phosphate pyrophosphokinase: E2N92_09215.
1-(5'-Phosphoribosyl)-5-amino-4-imidazolecarboxamide <=> 5-Amino-4-imidazolecarboxyamide. 1-(5'-Phosphoribosyl)-5-amino-4-imidazolecarboxamide + Diphosphate <=> 5-Amino-4-imidazolecarboxyamide + 5-Phospho-alpha-D-ribose 1-diphosphate (R04378, EC 2.4.2.7). Catalysed by adenine phosphoribosyltransferase: E2N92_09595.
Adenine => Hypoxanthine. Adenine + H2O <=> Hypoxanthine + Ammonia (R01244, EC 3.5.4.2). Catalysed by adenine deaminase: ade (E2N92_01980).
dAMP <=> dADP. ATP + dAMP <=> ADP + dADP (R01547, EC 2.7.4.3). Catalysed by adenylate kinase: E2N92_06370; adenylate kinase: E2N92_03380.
dAMP <=> Deoxyadenosine. dAMP + H2O <=> Deoxyadenosine + Orthophosphate (R02088, EC 3.1.3.5). Catalysed by 5'/3'-nucleotidase: surE; 5'-nucleotidase / UDP-sugar diphosphatase: E2N92_13175.
AMP <=> Adenine. AMP + Diphosphate <=> Adenine + 5-Phospho-alpha-D-ribose 1-diphosphate (R00190, EC 2.4.2.7). Catalysed by adenine phosphoribosyltransferase: E2N92_09595.
AMP => Adenine. AMP + Orthophosphate <=> Adenine + D-Ribose 1,5-bisphosphate (R10836, EC 2.4.2.57). Catalysed by AMP phosphorylase: E2N92_06550.
Inosine <=> IMP. ATP + Inosine <=> ADP + IMP (R01131, EC 2.7.1.73). Catalysed by nucleoside kinase: E2N92_12105.
Xanthosine 5'-phosphate => Xanthosine. Xanthosine 5'-phosphate + H2O <=> Xanthosine + Orthophosphate (R02719, EC 3.1.3.5). Catalysed by 5'/3'-nucleotidase: surE; 5'-nucleotidase / UDP-sugar diphosphatase: E2N92_13175.
Carbamoyl phosphate => HCO3- + Ammonia. ATP + Ammonia + HCO3- <=> ADP + Carbamoyl phosphate + H2O (R00150, EC 2.7.2.2). Catalysed by carbamate kinase: arcC (E2N92_11470).
ATP => ADP. ATP + H2O <=> ADP + Orthophosphate (R00086, EC 3.6.1.15). Catalysed by nucleoside-triphosphatase: E2N92_07125.
ATP => 3',5'-Cyclic AMP. ATP <=> 3',5'-Cyclic AMP + Diphosphate (R00089, EC 4.6.1.1). Catalysed by adenylate cyclase, class 2: cyaB (E2N92_00365).
ATP => dATP. ATP + Formate <=> dATP + CO2 + H2O (R11634, EC 1.1.98.6). Catalysed by ribonucleoside-triphosphate reductase (formate): nrdD (E2N92_05080).
GMP <=> Guanosine. ATP + Guanosine <=> ADP + GMP (R01228, EC 2.7.1.73). Catalysed by nucleoside kinase: E2N92_12105.
dGTP => dGMP. dGTP + H2O <=> dGMP + Diphosphate (R01855, EC 3.6.1.-). Catalysed by XTP/dITP diphosphohydrolase: rdgB (E2N92_07280).
dGMP <=> Deoxyguanosine. dGMP + H2O <=> Deoxyguanosine + Orthophosphate (R01968, EC 3.1.3.5). Catalysed by 5'/3'-nucleotidase: surE; 5'-nucleotidase / UDP-sugar diphosphatase: E2N92_13175.
N6-Succino-2-amino-2'-deoxyadenylate => dZMP. N6-Succino-2-amino-2'-deoxyadenylate <=> dZMP + Fumarate (R12851, EC 4.3.2.2). Catalysed by adenylosuccinate lyase: E2N92_11655.
dZDP => dZTP. dZDP + ATP <=> dZTP + ADP (R12853, EC 2.7.4.6). Catalysed by nucleoside-diphosphate kinase: E2N92_11175.
dGTP => Deoxyguanosine. dGTP + H2O <=> Deoxyguanosine + Triphosphate (R01856, EC 3.1.5.1). Catalysed by dGTPase: E2N92_07065.
GTP => 3',5'-Cyclic GMP. GTP <=> 3',5'-Cyclic GMP + Diphosphate (R00434, EC 4.6.1.1). Catalysed by adenylate cyclase, class 2: cyaB.
GTP => dGTP. GTP + Formate <=> dGTP + CO2 + H2O (R11633, EC 1.1.98.6). Catalysed by ribonucleoside-triphosphate reductase (formate): nrdD.
IDP <=> ITP. ATP + IDP <=> ADP + ITP (R00722, EC 2.7.4.6). Catalysed by nucleoside-diphosphate kinase: E2N92_11175.
ITP => IMP. ITP + H2O <=> IMP + Diphosphate (R00720, EC 3.6.1.66). Catalysed by XTP/dITP diphosphohydrolase: rdgB.
ADP-ribose => D-Ribose 5-phosphate. ADP-ribose + H2O <=> AMP + D-Ribose 5-phosphate (R01054, EC 3.6.1.13, 3.6.1.-). Catalysed by ADP-ribose diphosphatase: E2N92_06985.
alpha-D-Ribose 1-phosphate <=> D-Ribose 5-phosphate (R01057, EC 5.4.2.2). Catalysed by phosphomannomutase / phosphoglucomutase: glmM (E2N92_11495).
XTP => Xanthosine 5'-phosphate. XTP + H2O <=> Xanthosine 5'-phosphate + Diphosphate (R02720, EC 3.6.1.66). Catalysed by XTP/dITP diphosphohydrolase: rdgB.
dIDP <=> dITP. ATP + dIDP <=> ADP + dITP (R03530, EC 2.7.4.6). Catalysed by nucleoside-diphosphate kinase: E2N92_11175.
dITP => 2'-Deoxyinosine 5'-phosphate. dITP + H2O <=> 2'-Deoxyinosine 5'-phosphate + Diphosphate (R03531, EC 3.6.1.66). Catalysed by XTP/dITP diphosphohydrolase: rdgB.
3'-AMP => Adenosine. 3'-AMP + H2O <=> Adenosine + Orthophosphate (R01562, EC 3.1.3.6). Catalysed by 5'/3'-nucleotidase: surE.
Guanosine 3'-phosphate => Guanosine. Guanosine 3'-phosphate + H2O <=> Guanosine + Orthophosphate (R02148, EC 3.1.3.6). Catalysed by 5'/3'-nucleotidase: surE.

Modules complete in this genome:
Adenine ribonucleotide biosynthesis, IMP => ADP,ATP (M00049)
PRPP biosynthesis, ribose-5P => PRPP (M00005)
Pentose bisphosphate pathway (nucleoside degradation), archaea, nucleoside/NMP => 3-PGA/glycerone phosphate (M00968)
